Pathway: Aminobenzoate degradation - Mycolicibacterium mucogenicum
KEGG pathway mmuc00627
Organism: Mycolicibacterium mucogenicum (Prokaryotes > Bacteria > Actinomycetota > Mycolicibacterium)
Projected from a reference pathway through KEGG orthologs, so not all of it need apply to this organism.
Only part of this genome's gene assignments is listed here.
Class: Metabolism > Xenobiotics biodegradation and metabolism

[Reactions]
* Parathion => Paraoxon. Parathion + [Reduced NADPH---hemoprotein reductase] + Oxygen <=> Paraoxon + [Oxidized NADPH---hemoprotein reductase] + Sulfur + H2O (R05259, EC 1.14.14.1). Catalysed by cytochrome P450 / NADPH-cytochrome P450 reductase: C1S78_005740.
* Crotonoyl-CoA => (S)-3-Hydroxybutanoyl-CoA. (S)-3-Hydroxybutanoyl-CoA <=> Crotonoyl-CoA + H2O (R03026, EC 4.2.1.17). Catalysed by enoyl-CoA hydratase: C1S78_005125, C1S78_007745, C1S78_013565, C1S78_017575.
* Benzamide => Benzoate. Benzamide + H2O <=> Benzoate + Ammonia (R05590, EC 3.5.1.4). Catalysed by amidase: C1S78_015265.
